Organism: Cladophialophora psammophila CBS 110553. Proteins placed by automatic annotation (unreviewed entries).

Sub-pathway: formate from formaldehyde (glutathione route)
Step 1 of 3: S-(hydroxymethyl)glutathione synthase (EC 4.4.1.22). Genes: A1O5_12323 (W9VYG2)
  S-(hydroxymethyl)glutathione = glutathione + formaldehyde [RHEA:22488]

Pathway: formaldehyde degradation (one-carbon metabolism) in Cladophialophora psammophila CBS 110553.
